A KEGG organism pathway
Organism: Pectobacterium versatile (Prokaryotes > Bacteria > Enterobacteria > Pectobacterium)
Derived from the reference map by orthology, which does not show that the pathway is active here.

Reactions:
  L-Glutamate => L-Glutamyl 5-phosphate. ATP + L-Glutamate <=> ADP + L-Glutamyl 5-phosphate (R00239, EC 2.7.2.11). Catalysed by glutamate 5-kinase: proB (OA04_35490).
  L-Glutamyl 5-phosphate => L-Glutamate 5-semialdehyde. L-Glutamate 5-semialdehyde + Orthophosphate + NADP+ <=> L-Glutamyl 5-phosphate + NADPH + H+ (R03313, EC 1.2.1.41). Catalysed by glutamate-5-semialdehyde dehydrogenase: proA (OA04_35480).

Name of this pathway: Carbapenem biosynthesis - Pectobacterium versatile
KEGG pathway pvz00332
Class: Metabolism > Biosynthesis of other secondary metabolites

Carbapenems are broad-spectrum beta-lactam antibiotics, which are often considered as the antibiotics of last resort. A naturally occurring carbapenem, thienamycin, was first discovered in Streptomyces cattleya. This diagram shows how a simple carbapenem, carbapenem-3-carboxylate, is synthesized from malonyl-CoA and pyrroline-5-carboxylate. For structurally complex carbapenems, such as thienamycin, olivanic acid, epi-thienamycin and carbapenems of the OA-6129 group, uncertainty remains about the mechanism and timing for the inversion of the C-5 carbapenam bridgehead, the desaturation of the C-2/C-3 bond and the attachment of the C-2 and C-6 side chains.
